Organism: Mesocricetus auratus. Proteins placed by automatic annotation (unreviewed entries).

Member: tetrahydrofolate synthase (EC 6.3.2.17). Genes: Fpgs (A0A1U7RFF8)
  (6S)-5,6,7,8-tetrahydrofolyl-(gamma-L-Glu)(n) + L-glutamate + ATP = (6S)-5,6,7,8-tetrahydrofolyl-(gamma-L-Glu)(n+1) + ADP + phosphate + H(+) [RHEA:10580]

Pathway: tetrahydrofolylpolyglutamate biosynthesis (cofactor biosynthesis) in Mesocricetus auratus.
